# Ascorbate and aldarate metabolism - Nocardia seriolae
KEGG pathway nsr00053
Organism: Nocardia seriolae (Prokaryotes > Bacteria > Actinomycetota > Nocardia)
Projected from a reference pathway through KEGG orthologs, so not all of it need apply to this organism.
Class: Metabolism > Carbohydrate metabolism

Reactions:
UDP-glucose => UDP-glucuronate. UDP-glucose + H2O + 2 NAD+ <=> UDP-glucuronate + 2 NADH + 2 H+ (R00286, EC 1.1.1.22). Catalysed by UDPglucose 6-dehydrogenase: algD (NS506_01240).
D-Glucuronolactone <=> D-Glucarate. D-Glucuronolactone + NAD+ + 2 H2O <=> D-Glucarate + NADH + H+ (R02957, EC 1.2.1.3). Catalysed by aldehyde dehydrogenase (NAD+): NS506_00422, NS506_01040.
2,5-Dioxopentanoate <=> 2-Oxoglutarate. 2,5-Dioxopentanoate + NADP+ + H2O <=> 2-Oxoglutarate + NADPH + H+ (R00264, EC 1.2.1.3). Catalysed by aldehyde dehydrogenase (NAD+): NS506_00422, NS506_01040.
